L-cysteine biosynthesis in Trichuris muris

Class: Amino-acid biosynthesis. Proteins placed by automatic annotation (unreviewed entries).

Sub-pathway: L-cysteine from L-homocysteine and L-serine
Step 1 of 2: cystathionine beta-synthase (EC 4.2.1.22). Genes: A0A5S6QFS3, A0A5S6R1D0
  L-homocysteine + L-serine = L,L-cystathionine + H2O [RHEA:10112]

Not placed at a step:
Other members. Genes: A0A5S6QDV4
